# Pseudomonas asiatica C-B8A

Carbohydrate-active enzymes of this genome, by CAZy family (locus or protein name [GenBank protein]).
Taxonomy ID: 2219225
Lineage: cellular organisms; Bacteria; Pseudomonadati; Pseudomonadota; Gammaproteobacteria; Pseudomonadales; Pseudomonadaceae; Pseudomonas
Glycoside Hydrolases (GH) in 30 proteins; GlycosylTransferases (GT) in 45 proteins; Polysaccharide Lyases (PL) in 2 proteins; Carbohydrate Esterases (CE) in 3 proteins; Carbohydrate-Binding Modules (CBM) in 7 proteins

GH3 (2): ABNP31_21085 (BglX) [XBT48054.1]; ABNP31_08165 (NagZ) [XBT51510.1]
GH5 (1): ABNP31_06200 [XBT51499.1]
GH8 (1): ABNP31_10555 (BcsZ) [XBT50979.1]
GH13 (4): ABNP31_16940 [XBT47266.1]; ABNP31_12265 (TreS) [XBT51300.1]; ABNP31_16935 (TreS) [XBT47265.1]; ABNP31_16905 [XBT47259.1]
GH15 (1): ABNP31_16830 [XBT47245.1]
GH17 (1): ABNP31_06470 [XBT50222.1]
GH17+GT2 (1): ABNP31_05705 [XBT50081.1]
GH23 (4): ABNP31_08980 [XBT50680.1]; ABNP31_05230 (MltF) [XBT49992.1]; ABNP31_14060 [XBT46713.1]; ABNP31_08095 [XBT50517.1]
GH23+CBM50+CBM50 (1): ABNP31_17475 [XBT47367.1]
GH50 (1): ABNP31_20445 [XBT47931.1]
GH73 (1): ABNP31_18695 (FlgJ) [XBT47603.1]
GH77 (1): ABNP31_16900 (MalQ) [XBT47258.1]
GH102 (1): ABNP31_23985 [XBT48602.1]
GH103 (2): ABNP31_23115 [XBT48436.1]; ABNP31_23150 (MltB) [XBT48443.1]
GH104 (1): ABNP31_15865 [XBT47067.1]
GH148 (1): ABNP31_13730 [XBT46649.1]
GH186 (1): ABNP31_24255 [XBT48653.1]
GHnc (2): ABNP31_07365 (MltG) [XBT50387.1]; ABNP31_23145 [XBT48442.1]
GT2 (10): ABNP31_18675 [XBT47599.1]; ABNP31_21860 [XBT48198.1]; ABNP31_18670 [XBT47598.1]; ABNP31_12290 [XBT51305.1]; ABNP31_10545 (BcsA) [XBT50977.1]; ABNP31_13705 [XBT46644.1]; ABNP31_24250 (MdoH) [XBT48652.1]; ABNP31_13690 [XBT46641.1]; ABNP31_13315 [XBT46568.1]; ABNP31_13715 [XBT46646.1]
GT2+GT2 (1): ABNP31_18680 [XBT47600.1]
GT4 (12): ABNP31_06770 [XBT50278.1]; ABNP31_06705 [XBT50266.1]; ABNP31_06710 [XBT50267.1]; ABNP31_23825 [XBT48572.1]; ABNP31_01710 [XBT49330.1]; ABNP31_06790 [XBT50282.1]; ABNP31_21275 [XBT48091.1]; ABNP31_04140 [XBT49781.1]; ABNP31_13695 [XBT46642.1]; ABNP31_06765 [XBT50277.1]; ABNP31_23800 [XBT48567.1]; ABNP31_08060 [XBT50511.1]
GT5 (1): ABNP31_16890 (GlgA) [XBT47256.1]
GT9 (2): ABNP31_01700 (WaaF) [XBT49328.1]; ABNP31_01705 (WaaC) [XBT49329.1]
GT19 (1): ABNP31_05830 (LpxB) [XBT50105.1]
GT26 (1): ABNP31_13685 [XBT46640.1]
GT28 (1): ABNP31_21615 (MurG) [XBT48158.1]
GT30 (1): ABNP31_23750 (WaaA) [XBT48557.1]
GT35 (1): ABNP31_24335 [XBT48668.1]
GT51 (4): ABNP31_22490 (MrcB) [XBT48317.1]; ABNP31_24535 [XBT48705.1]; ABNP31_24650 (MtgA) [XBT48728.1]; ABNP31_02950 (PbpC) [XBT49565.1]
GT104 (1): ABNP31_07020 (EarP) [XBT50326.1]
GT119 (2): ABNP31_23155 (RodA) [XBT51599.1]; ABNP31_21620 (FtsW) [XBT51584.1]
GT121 (1): ABNP31_23790 [XBT48565.1]
GTnc (5): ABNP31_06695 [XBT50264.1]; ABNP31_23810 [XBT48569.1]; ABNP31_14205 (NrfB) [XBT46742.1]; ABNP31_18430 [XBT47550.1]; ABNP31_18425 [XBT47549.1]
PL5 (1): ABNP31_21890 [XBT48203.1]
PL7 (1): ABNP31_15885 [XBT47071.1]
CE4 (2): ABNP31_18215 (PuuE) [XBT47510.1]; ABNP31_08395 [XBT50575.1]
CE11 (1): ABNP31_21585 (LpxC) [XBT48152.1]
CBM48+GH13 (3): ABNP31_16915 (GlgX) [XBT47261.1]; ABNP31_16930 (GlgB) [XBT47264.1]; ABNP31_16895 (TreZ) [XBT47257.1]
CBM50 (3): ABNP31_23595 [XBT48526.1]; ABNP31_05915 [XBT50121.1]; ABNP31_01250 (LysM) [XBT49242.1]